Phosphatidylcholine biosynthesis in Struthio camelus australis

Class: Phospholipid metabolism. Proteins placed by automatic annotation (unreviewed entries).

Sub-pathway: phosphatidylcholine from phosphocholine
Step 1 of 2: choline-phosphate cytidylyltransferase (EC 2.7.7.15). Genes: N308_01064 (A0A093H9Z3), N308_13863 (A0A093HZQ7)
  phosphocholine + CTP + H(+) = CDP-choline + diphosphate [RHEA:18997]

Not placed at a step:
Other members. Genes: N308_13927 (A0A093I405)
